CDP-diacylglycerol biosynthesis in Candidatus Sulfurimonas baltica

Class: Phospholipid metabolism. Proteins placed by automatic annotation (unreviewed entries).

Sub-pathway: CDP-diacylglycerol from sn-glycerol 3-phosphate
Step 2 of 3: 1-acylglycerol-3-phosphate O-acyltransferase (EC 2.3.1.51). Genes: HUE88_10550 (A0A7S7LU37), HUE88_11685 (A0A7S7RMU5)
  a 1-acyl-sn-glycero-3-phosphate + an acyl-CoA = a 1,2-diacyl-sn-glycero-3-phosphate + CoA [RHEA:19709]
Step 3 of 3: phosphatidate cytidylyltransferase (EC 2.7.7.41). Genes: HUE88_00455 (A0A7S7LVM6)
  a 1,2-diacyl-sn-glycero-3-phosphate + CTP + H(+) = a CDP-1,2-diacyl-sn-glycerol + diphosphate [RHEA:16229]
